EMBL GEMs Marivita cryptomonadis CL SK44: Vitamins and Cofactor Biosynthesis
Organism: Marivita cryptomonadis CL SK44
4 reactions and 4 genes.
The model file names no subsystems; reactions are grouped by the subsystem or pathway that their identifiers have in BiGG, VMH, KEGG or MetaCyc, so a group may be only a fragment of its pathway.

1. Acyl Carrier Protein Synthase (ACPS), EC 3.6.1.-
   CoA + H2O -> 2 H+ + Pantetheine 4'-phosphate + Adenosine 3',5'-bisphosphate  (cytosol)
   Genes: WP_085627518.1

2. Oxygen Independent coproporphyrinogen-III oxidase (CPPPGOAN2)
   2 S-Adenosyl-L-methionine + Coproporphyrinogen III + 2 NADPH + 2 Ferredoxin (oxidized form 4:2) -> 2 CO2 + 2 5'-Deoxyadenosine + 2 H+ + 2 L-Methionine + 2 NADP+ + Protoporphyrinogen IX + 2 Ferredoxin (reduced form 4:2)  (cytosol)
   Genes: WP_085627502.1

3. Protoporphyrinogen oxidase (anaerobic, menaquinone) (PPPGO2)
   3 Menaquinone 8 + Protoporphyrinogen IX -> 3 Menaquinol 8 + Protoporphyrin  (cytosol)
   Genes: MCRY_RS09870

4. Phosphopantothenate-cysteine ligase (PPNCL), EC 6.3.2.5
   D-4'-Phosphopantothenate + CTP + L-Cysteine -> N-((R)-4-Phosphopantothenoyl)-L-cysteine + CDP + H+ + Phosphate  (cytosol)
   Genes: coaBC